# Hippo signaling pathway - fly - Eleginops maclovinus (Patagonian blennie)
KEGG pathway emac04391
Organism: Eleginops maclovinus (Patagonian blennie) (Eukaryotes > Animals > Fishes > other Teleostei)
The steps and any description are KEGG's general ones. This genome's genes are matched to them by orthology.
Class: Environmental Information Processing > Signal transduction

Hippo signaling is an evolutionarily conserved signaling pathway that controls organ size during development from flies to humans. The core of the drosophila pathway is a kinase cascade consisting of four proteins including Hippo, Salvador, Warts and Mats. Upon activation by stimuli such as high cell density in cell culture, the Hippo pathway kinase cascade phosphorylates and inhibits the transcriptional co-activator Yorkie, thereby promoting cell apoptosis and restricting organ size overgrowth. When the Hippo pathway is inactivated, Yorkie translocates into the nucleus to bind to transcriptional factors to promote cell growth and proliferation.

Interactions and regulation (reference wiring, genes placed by orthology):
* fjx1 inhibits dchs2/dchs1b/dchs1a.
* dchs2/dchs1b/dchs1a binds fat4.
* csnk1e/134878236 [CSNK1E] activates fat4 by phosphorylation.
* lix1l activates fat4.
* llgl2/llgl1 inhibits prkci.
* prkci indirectly activates rassf4a/rassf2b.
* rassf4a/rassf2b inhibits stk3.
* stk3 activates lats2/lats1 and mob1a/134868178 [MOB1] by phosphorylation.
* lats2/lats1 inhibits yap1/134872070 [YAP1] by phosphorylation.
* actb1/actb2/134873842 [ACTB_G1] indirectly inhibits lats2/lats1.
* rerea/rereb binds fat4.
* fjx1 activates fat4.
* tp63 activates stk3.
* mapk8a group (mapk8a, mapk9, mapk10, mapk8b) indirectly inhibits lats2/lats1.
* nf2b/nf2a binds wwc1.
* nf2b/nf2a activates sav1.
* wwc1 activates sav1.
* The complex of yap1/134872070 [YAP1] + tead1a group (tead1a, tead1b, tead3a, 134859772 [TEAD], 134883463 [TEAD]) induces expression of ccne2/ccne1/134875153 [CCNE], myca/134865853 [MYC], wwc1, fjx1, 134868379 [CRB] and wnt1.
* 134868379 [CRB] binds 134868379 [CRB].
* limd1a/wtip/ajuba inhibits sav1 and lats2/lats1.
* llgl2/llgl1 indirectly inhibits yap1/134872070 [YAP1].
* The complex of tshz3a group (tshz3a, tshz3b, tshz1, 134861806 [TSHZ], 134870546 [TSHZ]) + yap1/134872070 [YAP1] induces expression of myca/134865853 [MYC].

Genes:
* wnt1 (134868207): wingless-type MMTV integration site family, member 1 [K03209]
* ppp2r1bb (134880367): serine/threonine-protein phosphatase 2A 65 kDa regulatory subunit A beta isoform [K03456]
* 134884130: LOW QUALITY PROTEIN: partitioning defective 3 homolog [K04237]
* ppp2r2d (134858597): serine/threonine-protein phosphatase 2A 55 kDa regulatory subunit B delta isoform [K04354]
* ppp2r2ba (134860072): serine/threonine-protein phosphatase 2A 55 kDa regulatory subunit B beta isoform isoform X1 [K04354]
* 134860347: serine/threonine-protein phosphatase 2A 55 kDa regulatory subunit B beta isoform isoform X1 [K04354]
* ppp2r2ca (134865171): protein phosphatase 2, regulatory subunit B, gamma a [K04354]
* ppp2r2ab (134868542): serine/threonine-protein phosphatase 2A 55 kDa regulatory subunit B alpha isoform [K04354]
* ppp2r2aa (134873713): serine/threonine-protein phosphatase 2A 55 kDa regulatory subunit B alpha isoform [K04354]
* 134865853: transcriptional regulator Myc-like isoform X1 [K04377]
* myca (134883736): transcriptional regulator Myc-A [K04377]
* 134860302: serine\/threonine-protein phosphatase 2A catalytic subunit alpha isoform-like [K04382; EC 3.1.3.16]
* ppp2cab (134872330): serine\/threonine-protein phosphatase 2A catalytic subunit alpha isoform [K04382; EC 3.1.3.16]
* 134872990: serine\/threonine-protein phosphatase 2A catalytic subunit beta isoform [K04382; EC 3.1.3.16]
* stk3 (134874710): serine/threonine kinase 3 [K04412]
* mapk8a (134859047): mitogen-activated protein kinase 8 isoform X1 [K04440; EC 2.7.11.24]
* mapk9 (134859865): mitogen-activated protein kinase 9 isoform X1 [K04440; EC 2.7.11.24]
* mapk10 (134868533): mitogen-activated protein kinase 10 isoform X1 [K04440; EC 2.7.11.24]
* mapk8b (134870548): mitogen-activated protein kinase 8 isoform X1 [K04440; EC 2.7.11.24]
* smad1 (134865008): mothers against decapentaplegic homolog 1 [K04676]
* rerea (134864882): arginine-glutamic acid dipeptide repeats protein isoform X1 [K05628]
* rereb (134882739): arginine-glutamic acid dipeptide repeats protein isoform X1 [K05628]
* actb1 (134864678): actin, cytoplasmic 1 [K05692]
* 134873842: actin, cytoplasmic-like [K05692]
* actb2 (134877656): actin, cytoplasmic 2 [K05692]
* prkci (134865550): LOW QUALITY PROTEIN: protein kinase C iota type [K06069; EC 2.7.11.13]
* pals1b (134876622): MAGUK p55 subfamily member 5 [K06091]
* pals1a (134881772): MAGUK p55 subfamily member 5 [K06091]
* pard6a (134858510): partitioning defective 6 homolog alpha [K06093]
* pard6b (134865854): partitioning defective 6 homolog beta [K06093]
* pard6gb (134874724): par-6 family cell polarity regulator gamma b isoform X1 [K06093]
* llgl2 (134870820): LLGL scribble cell polarity complex component 2 isoform X1 [K06094]
* llgl1 (134878475): lethal(2) giant larvae protein homolog 1 [K06094]
* si:dkey-92j12.5 (134864537): multiple PDZ domain protein [K06095]
* 134876045: multiple PDZ domain protein [K06095]
* ccne2 (134862280): G1/S-specific cyclin-E2 isoform X1 [K06626]
* ccne1 (134863064): G1/S-specific cyclin-E1 [K06626]
* 134875153: G1/S-specific cyclin-E2-like isoform X1 [K06626]
* 134871785: 14-3-3 protein epsilon [K06630]
* 134880297: 14-3-3 protein epsilon-like [K06630]
* 134868178: MOB kinase activator 1 [K06685]
* mob1a (134873544): MOB kinase activator 1 [K06685]
* lats2 (134867253): serine\/threonine-protein kinase LATS2 [K08791; EC 2.7.11.1]
* lats1 (134876977): serine\/threonine-protein kinase LATS1 [K08791; EC 2.7.11.1]
* csnk1e (134871312): LOW QUALITY PROTEIN: casein kinase I [K08960; EC 2.7.11.1]
* 134878236: casein kinase I [K08960; EC 2.7.11.1]
* tshz3a (134859037): teashirt homolog 3 [K09236]
* 134861806: teashirt homolog 1-like [K09236]
* tshz3b (134862505): teashirt homolog 3b [K09236]
* 134870546: teashirt homolog 2 [K09236]
* tshz1 (134875418): teashirt homolog 1 [K09236]
* tead1a (134859087): transcriptional enhancer factor TEF-1a [K09448]
* 134859772: transcriptional enhancer factor TEF-3-like isoform X1 [K09448]
* tead1b (134863074): transcriptional enhancer factor TEF-1 isoform X1 [K09448]
* tead3a (134866773): transcriptional enhancer factor TEF-5 isoform X1 [K09448]
* 134883463: LOW QUALITY PROTEIN: transcriptional enhancer factor TEF-5-like [K09448]
* rassf4a (134858503): Ras association domain-containing protein 2/4 [K09851]
* rassf2b (134874285): Ras association domain-containing protein 2/4 [K09851]
* tp63 (134869449): tumor protein 63 [K10149]
* dlg1b (134866235): LOW QUALITY PROTEIN: discs large homolog 1-like protein [K12076]
* 134869563: disks large homolog 1-like isoform X1 [K12076]
* scrib (134883904): protein scribble [K16175]
* 134862071: 14-3-3 protein zeta-like [K16197]
* 134863522: 14-3-3 protein beta/alpha-1 [K16197]
* 134875118: 14-3-3-like protein [K16197]
* 134881235: 14-3-3 protein beta/alpha-B-like [K16197]
* dchs2 (134864288): protocadherin-16/23 [K16507]
* dchs1b (134872145): protocadherin-16/23 [K16507]
* dchs1a (134879677): protocadherin-16/23 [K16507]
* fat4 (134860057): protocadherin Fat 4 [K16669]
* lix1l (134875362): LIX1-like protein [K16673]
* fjx1 (134875515): four-jointed box protein 1 [K16674]
* zdhhc18a (134862081): palmitoyltransferase ZDHHC18a isoform X1 [K16675; EC 2.3.1.225]
* zdhhc14 (134881741): palmitoyltransferase ZDHHC14 isoform X1 [K16675; EC 2.3.1.225]
* lpp (134869416): lipoma-prefererred partner [K16676]
* 134875461: lipoma-prefererred partner [K16676]
* 134868379: LOW QUALITY PROTEIN: protein crumbs homolog 2-like [K16681]
* limd1a (134862017): LOW QUALITY PROTEIN: Wilms tumor protein 1-interacting protein [K16682]
* wtip (134863429): Wilms tumor protein 1-interacting protein homolog [K16682]
* ajuba (134872810): LOW QUALITY PROTEIN: LIM domain-containing protein ajuba [K16682]
* nf2b (134872681): NF2, moesin-ezrin-radixin like (MERLIN) tumor suppressor b [K16684]
* nf2a (134873935): LOW QUALITY PROTEIN: NF2, moesin-ezrin-radixin like (MERLIN) tumor suppressor a [K16684]
* wwc1 (134871944): protein KIBRA [K16685]
* sav1 (134881017): scaffold protein salvador [K16686]
* 134872070: transcriptional coactivator YAP1 [K16687]
* yap1 (134880242): transcriptional coactivator YAP1 [K16687]
* dlg5a (134858909): discs large protein 5 [K24050]
* 134871236: discs large protein 5 [K24050]
